Protoporphyrin-IX biosynthesis in Hyphomonas atlantica

Class: Porphyrin-containing compound metabolism. Proteins placed by automatic annotation (unreviewed entries).

Sub-pathway: 5-aminolevulinate from glycine
Step 1 of 1: 5-aminolevulinate synthase (EC 2.3.1.37). Genes: HY36_11325 (A0A059DWF6)
  succinyl-CoA + glycine + H(+) = 5-aminolevulinate + CO2 + CoA [RHEA:12921]

Sub-pathway: coproporphyrinogen-III from 5-aminolevulinate
Step 1 of 4: porphobilinogen synthase (EC 4.2.1.24). Genes: HY36_07090 (A0A059DZT9)
  2 5-aminolevulinate = porphobilinogen + 2 H2O + H(+) [RHEA:24064]
Step 2 of 4: hydroxymethylbilane synthase (EC 2.5.1.61). Genes: hemC (HY36_02270, A0A059EBB5)
  4 porphobilinogen + H2O = hydroxymethylbilane + 4 NH4(+) [RHEA:13185]

Sub-pathway: protoporphyrinogen-IX from coproporphyrinogen-III (AdoMet route)
Step 1 of 1: coproporphyrinogen dehydrogenase (EC 1.3.98.3). Genes: HY36_00240 (A0A059EB04)
  coproporphyrinogen III + 2 S-adenosyl-L-methionine = protoporphyrinogen IX + 2 5'-deoxyadenosine + 2 L-methionine + 2 CO2 [RHEA:15425]

Sub-pathway: protoporphyrin-IX from protoporphyrinogen-IX
Step 1 of 1. Genes: HY36_14830 (A0A059E7E5)
  protoporphyrinogen IX + 3 A = protoporphyrin IX + 3 AH2 [RHEA:62000]
